Cysteine Metabolism in Lactobacillus hayakitensis DSM 18933 JCM 14209
Subsystem of EMBL GEMs Lactobacillus hayakitensis DSM 18933 JCM 14209, a genome-scale metabolic model of Lactobacillus hayakitensis DSM 18933 JCM 14209. It holds 7 reactions and 5 genes.
The model file names no subsystems; reactions are grouped by the subsystem or pathway that their identifiers have in BiGG, VMH, KEGG or MetaCyc, so a group may be only a fragment of its pathway.

reaction | equation | compartment | EC | gene rule | PMID
AMPTASECG: Alanyl aminopeptidase (cys-gly) | Cys-Gly + H2O => L-Cysteine + Glycine | cytosol | 3.4.13.18 | WP_025021661.1 or WP_025022061.1 | -
CYSDSF: Cysteine desulfurase | L-Cysteine => L-Alanine + Sulfur | cytosol | - | WP_025021661.1 | -
SADT2: Sulfate adenyltransferase | ATP + GTP + H2O + Sulfate => Adenosine 5'-phosphosulfate + GDP + Phosphate + Diphosphate | cytosol | 2.7.7.4 | WP_025021692.1 | -
ADSK: Adenylyl-sulfate kinase | Adenosine 5'-phosphosulfate + ATP => ADP + H+ + 3'-Phosphoadenylyl sulfate | cytosol | 2.7.1.25 | WP_025023008.1 | -
PAPSR: Phosphoadenylyl-sulfate reductase (thioredoxin) | 3'-Phosphoadenylyl sulfate + Reduced thioredoxin => 2 H+ + Adenosine 3',5'-bisphosphate + Sulfite + Oxidized thioredoxin | cytosol | 1.8.4.8 | WP_025021771.1 | -
BPNT: 3',5'-bisphosphate nucleotidase | H2O + Adenosine 3',5'-bisphosphate => AMP + Phosphate | cytosol | 3.1.3.7 | - | -
SULR: Sulfite reductase  NADPH2 | 5 H+ + 3 NADPH + Sulfite => 3 H2O + Hydrogen sulfide + 3 NADP+ | cytosol | 1.8.1.2 | - | -